Photodynamic therapy-induced NFE2L2 (NRF2) survival signaling
Organism: Equus caballus. WikiPathways WP3612.
This pathway was inferred from Homo sapiens pathway WP3612.gpml (WP3612_r137768) with a 96.0% conversion rate.
Classified as: altered regulatory pathway; cancer

Photodynamic therapy may induce an antioxidant response mediated by NFE2L2.


Proteins on this pathway have targeted assays available via the CPTAC Assay Portal.

Steps of the pathway (the order is not curated; it follows the arrows of the diagram):
1. (MAPK12, MAPK13, MAPK11, MAPK14) -> NFE2L2
2. NFE2L2 -> NFE2L2 [nucleus]
3. MAPK8 -> NFE2L2
4. (KEAP1, NFE2L2) -> NFE2L2
5. (JUN, FOS, NFE2L2) drives transcription or translation of Multidrug resistance (ABCG2, ABCC3, ABCC2, ABCC4, ABCC6)
6. (JUN, FOS, NFE2L2) drives transcription or translation of Antioxidant synthesis/recycling (GCLM, GCLC, GSTP1, HMOX1)
7. (JUN, FOS, NFE2L2) drives transcription or translation of Neutralization of toxins (EPHX1, CES1, NQO2, SRXN1, NQO1)

Also drawn, without a connecting line: KEAP1 {OH}

Gene products (23): GCLM, GCLC, GSTP1, JUN, ABCG2, FOS, ABCC3, ABCC2, KEAP1, ABCC4, ABCC6, HMOX1, MAPK12, MAPK13, MAPK11, NFE2L2, MAPK14, MAPK8, EPHX1, CES1, NQO2, SRXN1, NQO1

Diagram labels: ROS; Gene transcription
References:
- Weijer R et al. (2015) Low-power photodynamic therapy induces survival signaling in perihilar cholangiocarcinoma cells. BMC Cancer. PMID 26705830
- Broekgaarden M et al. (2015) Tumor cell survival pathways activated by photodynamic therapy: a molecular basis for pharmacological inhibition strategies. Cancer Metastasis Rev. PMID 26516076